Reactions with no subsystem in Saccharomyces cerevisiae S288C (part 3 of 21)
Subsystem of PanModelwithfullOG (Yeast-Species-GEMs, pan), a genome-scale metabolic model of Saccharomyces cerevisiae S288C. It holds 2502 reactions and 2359 genes.

233. D-sorbitol transport (r_1717)
   D-glucitol [extracellular] <-> D-glucitol [cytoplasm]
   Genes: Debaryomyces_hansenii@Seq_5360 or Kazachstania_naganishii@Seq_1292 or Kazachstania_naganishii@Seq_324 or Lachancea_waltii@Seq_4698 or Saccharomyces_eubayanus@Seq_1544 or Saccharomyces_eubayanus@Seq_2475 or Saccharomyces_eubayanus@Seq_2501 or Saccharomyces_eubayanus@Seq_2947 or Saccharomyces_eubayanus@Seq_3029 or Saccharomyces_eubayanus@Seq_4101 or Saccharomyces_kudriavzevii@Seq_3853 or Saccharomyces_kudriavzevii@Seq_4460 or Saccharomyces_mikatae@Seq_729 or Saccharomyces_paradoxus@Seq_3479 or Saccharomyces_paradoxus@Seq_356 or Saccharomyces_paradoxus@Seq_4738 or Saccharomyces_uvarum@Seq_1308 or Saccharomyces_uvarum@Seq_8 or Tetrapisispora_blattae@Seq_1400 or HXT5 [YHR096C] or yHAB133_Kazachstania_unispora@Seq_2940 or yHAB133_Kazachstania_unispora@Seq_3118 or yHAB133_Kazachstania_unispora@Seq_4286 or yHAB133_Kazachstania_unispora@Seq_4409 or yHAB134_Kazachstania_turicensis@Seq_3939 or yHAB143_Kazachstania_siamensis@Seq_2362 or yHAB143_Kazachstania_siamensis@Seq_2868 or yHAB143_Kazachstania_siamensis@Seq_3341 or yHAB143_Kazachstania_siamensis@Seq_4837 or yHAB143_Kazachstania_siamensis@Seq_4849 or yHAB143_Kazachstania_siamensis@Seq_5048 or yHAB143_Kazachstania_siamensis@Seq_770 or yHAB153_Kazachstania_rosinii@Seq_1415 or yHAB153_Kazachstania_rosinii@Seq_31 or yHAB153_Kazachstania_rosinii@Seq_3258 or yHAB153_Kazachstania_rosinii@Seq_4073 or yHAB153_Kazachstania_rosinii@Seq_4843 or yHAB153_Kazachstania_rosinii@Seq_683 or yHAB154_Kazachstania_transvaalensis@Seq_3285 or yHAB155_Kazachstania_spencerorum@Seq_6327 or yHAB158_Kazachstania_viticola@Seq_1294 or yHAB158_Kazachstania_viticola@Seq_2494 or yHAB158_Kazachstania_viticola@Seq_3544 or yHAB159_Kazachstania_solicola@Seq_5298 or yHAB166_Kazachstania_yakushimaensis@Seq_3043 or yHAB166_Kazachstania_yakushimaensis@Seq_664 or yHMPu5000026142_Citeromyces_matritensis@Seq_2394 or yHMPu5000034631_Martiniozyma_abiesophila@Seq_2345 or yHMPu5000034875_Tetrapisispora_fleetii@Seq_2734 or yHMPu5000034998_Cephaloascus_albidus@Seq_5000 or yHMPu5000035335_Candida_blattae@Seq_4976 or yHMPu5000035684_Kloeckera_hatyaiensis@Seq_2683 or yHMPu5000035684_Kloeckera_hatyaiensis@Seq_3088 or yHMPu5000035684_Kloeckera_hatyaiensis@Seq_3430 or yHMPu5000035684_Kloeckera_hatyaiensis@Seq_3963
   MetaNetX MNXR104288

234. D-glucitol:DP+ oxidoreductase (r_5174), EC 1.14.13.-
   H+ + L-sorbose + NADPH <-> D-glucitol + NADP(+)  (cytoplasm)
   Genes: Arthrobotrys_oligospora@Seq_1096 or Arthrobotrys_oligospora@Seq_2650 or Arthrobotrys_oligospora@Seq_399 or Arthrobotrys_oligospora@Seq_5310 or Arxula_adeninivorans@Seq_4646 or Arxula_adeninivorans@Seq_5678 or Botrytis_cinerea@Seq_5417 or Debaryomyces_hansenii@Seq_5326 or Lachancea_waltii@Seq_105 or Metschnikowia_bowlesiae@Seq_3761 or Metschnikowia_lockheadii@Seq_100 or Metschnikowia_santaceciliae@Seq_2763 or Sclerotinia_sclerotiorum@Seq_6238 or Spathaspora_arborariae@Seq_5108 or yHMPu5000026142_Citeromyces_matritensis@Seq_5255 or yHMPu5000026145_Ambrosiozyma_vanderkliftii@Seq_5110 or yHMPu5000034613_Saturnispora_serradocipensis@Seq_1769 or yHMPu5000034631_Martiniozyma_abiesophila@Seq_4708 or yHMPu5000034637_Ogataea_populiabae@Seq_5425 or yHMPu5000034637_Ogataea_populiabae@Seq_64 or yHMPu5000034660_Diddensiella_caesifluorescens@Seq_1894 or yHMPu5000034660_Diddensiella_caesifluorescens@Seq_5782 or yHMPu5000034670_Blastobotrys_proliferans@Seq_2561 or yHMPu5000034673_Blastobotrys_nivea@Seq_9040 or yHMPu5000034675_Blastobotrys_mokoenaii@Seq_893 or yHMPu5000034748_Lipomyces_oligophaga@Seq_775 or yHMPu5000034754_Lipomyces_arxii@Seq_1282 or yHMPu5000034754_Lipomyces_arxii@Seq_3647 or yHMPu5000034754_Lipomyces_arxii@Seq_5868 or yHMPu5000034754_Lipomyces_arxii@Seq_7958 or yHMPu5000034760_Lipomyces_kononenkoae@Seq_7506 or yHMPu5000034885_Ogataea_zsoltii@Seq_3009 or yHMPu5000034897_Ogataea_glucozyma@Seq_4971 or yHMPu5000034952_Citeromyces_siamensis@Seq_9282 or yHMPu5000034978_Cyberlindnera_mrakii@Seq_5538 or yHMPu5000035011_Candida_pyralidae@Seq_3854 or yHMPu5000035286_Candida_azyma@Seq_5216 or yHMPu5000035633_Candida_hispaniensis@Seq_2087 or yHMPu5000035651_Torulaspora_microellipsoides@Seq_1666 or yHMPu5000035675_Kregervanrija_fluxuum@Seq_5793 or yHMPu5000035691_Candida_salmanticensis@Seq_3908 or yHMPu5000041678_Debaryomyces_prosopidis@Seq_2537 or yHMPu5000041822_Dipodascus_geniculatus@Seq_3553 or yHMPu5000041822_Dipodascus_geniculatus@Seq_921 or yHMPu5000041855_Candida_ascalaphidarum@Seq_2625 or Saitoella_complicata@Seq_2594
   KEGG R10371; MetaNetX MNXR113722

235. L-Arabitol:DP+ 1-oxidoreductase (r_4661), EC 1.1.1.21
   L-arabinitol + NADP(+) <-> H+ + L-arabinose + NADPH  (cytoplasm)
   Genes: Ascoidea_asiatica@Seq_615 or Aspergillus_nidulans@Seq_10090 or Aspergillus_nidulans@Seq_4324 or Candida_parapsilosis@Seq_3886 or Fusarium_graminearum@Seq_1806 or Lipomyces_starkeyi@Seq_8074 or Metschnikowia_cerradonensis@Seq_1055 or Nakazawaea_peltata@Seq_2761 or Sclerotinia_sclerotiorum@Seq_8264 or Yarrowia_keelungensis@Seq_3217 or yHAB159_Kazachstania_solicola@Seq_19 or yHMPu5000026142_Citeromyces_matritensis@Seq_5424 or yHMPu5000026142_Citeromyces_matritensis@Seq_5771 or yHMPu5000034607_Saccharomycopsis_capsularis@Seq_980 or yHMPu5000034625_Pichia_kudriavzevii@Seq_2148 or yHMPu5000034631_Martiniozyma_abiesophila@Seq_10929 or yHMPu5000034631_Martiniozyma_abiesophila@Seq_1206 or yHMPu5000034631_Martiniozyma_abiesophila@Seq_12580 or yHMPu5000034631_Martiniozyma_abiesophila@Seq_3015 or yHMPu5000034631_Martiniozyma_abiesophila@Seq_6808 or yHMPu5000034655_Botryozyma_nematodophila@Seq_9815 or yHMPu5000034671_Blastobotrys_peoriensis@Seq_1022 or yHMPu5000034673_Blastobotrys_nivea@Seq_6326 or yHMPu5000034754_Lipomyces_arxii@Seq_620 or yHMPu5000034754_Lipomyces_arxii@Seq_6365 or yHMPu5000034754_Lipomyces_arxii@Seq_6741 or yHMPu5000034760_Lipomyces_kononenkoae@Seq_1189 or yHMPu5000034947_Ambrosiozyma_philentoma@Seq_233 or yHMPu5000034952_Citeromyces_siamensis@Seq_12537 or yHMPu5000034952_Citeromyces_siamensis@Seq_8934 or yHMPu5000034974_Deakozyma_indianensis@Seq_2743 or yHMPu5000035261_Candida_ponderosae@Seq_6230 or yHMPu5000035274_Wickerhamomyces_alni@Seq_1626 or yHMPu5000035645_Yarrowia_divulgata@Seq_3641 or yHMPu5000035699_Cyberlindnera_maclurae@Seq_5696
   KEGG R01759; MetaNetX MNXR107158

236. L-arabinoase transport (r_1877)
   L-arabinose [extracellular] <-> L-arabinose [cytoplasm]
   Genes: Debaryomyces_hansenii@Seq_5360 or Kazachstania_naganishii@Seq_1292 or Kazachstania_naganishii@Seq_324 or Lachancea_waltii@Seq_4698 or Saccharomyces_eubayanus@Seq_1544 or Saccharomyces_eubayanus@Seq_2475 or Saccharomyces_eubayanus@Seq_2501 or Saccharomyces_eubayanus@Seq_2947 or Saccharomyces_eubayanus@Seq_3029 or Saccharomyces_eubayanus@Seq_4101 or Saccharomyces_kudriavzevii@Seq_3853 or Saccharomyces_kudriavzevii@Seq_4460 or Saccharomyces_mikatae@Seq_729 or Saccharomyces_paradoxus@Seq_3479 or Saccharomyces_paradoxus@Seq_356 or Saccharomyces_paradoxus@Seq_4738 or Saccharomyces_uvarum@Seq_1308 or Saccharomyces_uvarum@Seq_8 or Tetrapisispora_blattae@Seq_1400 or HXT5 [YHR096C] or yHAB133_Kazachstania_unispora@Seq_2940 or yHAB133_Kazachstania_unispora@Seq_3118 or yHAB133_Kazachstania_unispora@Seq_4286 or yHAB133_Kazachstania_unispora@Seq_4409 or yHAB134_Kazachstania_turicensis@Seq_3939 or yHAB143_Kazachstania_siamensis@Seq_2362 or yHAB143_Kazachstania_siamensis@Seq_2868 or yHAB143_Kazachstania_siamensis@Seq_3341 or yHAB143_Kazachstania_siamensis@Seq_4837 or yHAB143_Kazachstania_siamensis@Seq_4849 or yHAB143_Kazachstania_siamensis@Seq_5048 or yHAB143_Kazachstania_siamensis@Seq_770 or yHAB153_Kazachstania_rosinii@Seq_1415 or yHAB153_Kazachstania_rosinii@Seq_31 or yHAB153_Kazachstania_rosinii@Seq_3258 or yHAB153_Kazachstania_rosinii@Seq_4073 or yHAB153_Kazachstania_rosinii@Seq_4843 or yHAB153_Kazachstania_rosinii@Seq_683 or yHAB154_Kazachstania_transvaalensis@Seq_3285 or yHAB155_Kazachstania_spencerorum@Seq_6327 or yHAB158_Kazachstania_viticola@Seq_1294 or yHAB158_Kazachstania_viticola@Seq_2494 or yHAB158_Kazachstania_viticola@Seq_3544 or yHAB159_Kazachstania_solicola@Seq_5298 or yHAB166_Kazachstania_yakushimaensis@Seq_3043 or yHAB166_Kazachstania_yakushimaensis@Seq_664 or yHMPu5000026142_Citeromyces_matritensis@Seq_2394 or yHMPu5000034631_Martiniozyma_abiesophila@Seq_2345 or yHMPu5000034875_Tetrapisispora_fleetii@Seq_2734 or yHMPu5000034998_Cephaloascus_albidus@Seq_5000 or yHMPu5000035335_Candida_blattae@Seq_4976 or yHMPu5000035684_Kloeckera_hatyaiensis@Seq_2683 or yHMPu5000035684_Kloeckera_hatyaiensis@Seq_3088 or yHMPu5000035684_Kloeckera_hatyaiensis@Seq_3430 or yHMPu5000035684_Kloeckera_hatyaiensis@Seq_3963
   MetaNetX MNXR135734

237. L-Arabitol:D+ 1-oxidoreductase (r_5075), EC 1.1.1.21
   L-arabinitol + NAD <-> H+ + L-arabinose + NADH  (cytoplasm)
   Genes: Ascoidea_asiatica@Seq_615 or Aspergillus_nidulans@Seq_10090 or Aspergillus_nidulans@Seq_4324 or Candida_parapsilosis@Seq_3886 or Fusarium_graminearum@Seq_1806 or Lipomyces_starkeyi@Seq_8074 or Metschnikowia_cerradonensis@Seq_1055 or Nakazawaea_peltata@Seq_2761 or Sclerotinia_sclerotiorum@Seq_8264 or Yarrowia_keelungensis@Seq_3217 or yHAB159_Kazachstania_solicola@Seq_19 or yHMPu5000026142_Citeromyces_matritensis@Seq_5424 or yHMPu5000026142_Citeromyces_matritensis@Seq_5771 or yHMPu5000034607_Saccharomycopsis_capsularis@Seq_980 or yHMPu5000034625_Pichia_kudriavzevii@Seq_2148 or yHMPu5000034631_Martiniozyma_abiesophila@Seq_10929 or yHMPu5000034631_Martiniozyma_abiesophila@Seq_1206 or yHMPu5000034631_Martiniozyma_abiesophila@Seq_12580 or yHMPu5000034631_Martiniozyma_abiesophila@Seq_3015 or yHMPu5000034631_Martiniozyma_abiesophila@Seq_6808 or yHMPu5000034655_Botryozyma_nematodophila@Seq_9815 or yHMPu5000034671_Blastobotrys_peoriensis@Seq_1022 or yHMPu5000034673_Blastobotrys_nivea@Seq_6326 or yHMPu5000034754_Lipomyces_arxii@Seq_620 or yHMPu5000034754_Lipomyces_arxii@Seq_6365 or yHMPu5000034754_Lipomyces_arxii@Seq_6741 or yHMPu5000034760_Lipomyces_kononenkoae@Seq_1189 or yHMPu5000034947_Ambrosiozyma_philentoma@Seq_233 or yHMPu5000034952_Citeromyces_siamensis@Seq_12537 or yHMPu5000034952_Citeromyces_siamensis@Seq_8934 or yHMPu5000034974_Deakozyma_indianensis@Seq_2743 or yHMPu5000035261_Candida_ponderosae@Seq_6230 or yHMPu5000035274_Wickerhamomyces_alni@Seq_1626 or yHMPu5000035645_Yarrowia_divulgata@Seq_3641 or yHMPu5000035699_Cyberlindnera_maclurae@Seq_5696
   KEGG R01093; MetaNetX MNXR106821

238. ATP:L-arabinose 1-phosphotransferase (r_5101), EC 1.1.1.47
   ATP + L-arabinose <-> ADP + H+ + beta-L-arabinose 1-phosphate  (cytoplasm)
   Genes: Arthrobotrys_oligospora@Seq_7354
   KEGG R01521; MetaNetX MNXR107039

239. retinol: DP+ oxidoreductase (r_4671), EC 1.1.1.-, 1.1.1.300
   NADP(+) + all-trans-retinol <-> H+ + NADPH + all-trans-retinal  (cytoplasm)
   Genes: Arthrobotrys_oligospora@Seq_2955 or Arthrobotrys_oligospora@Seq_4467 or Arthrobotrys_oligospora@Seq_4781 or Aspergillus_nidulans@Seq_2070 or Aspergillus_nidulans@Seq_8261 or Botrytis_cinerea@Seq_4729 or Candida_versatilis@Seq_1302 or Candida_versatilis@Seq_727 or Fusarium_graminearum@Seq_7900 or Lipomyces_starkeyi@Seq_1797 or Lipomyces_starkeyi@Seq_2993 or Metschnikowia_santaceciliae@Seq_2007 or Sclerotinia_sclerotiorum@Seq_1019 or yHMPu5000034605_Spencermartinsiella_europaea@Seq_5575 or yHMPu5000034671_Blastobotrys_peoriensis@Seq_5515 or yHMPu5000034671_Blastobotrys_peoriensis@Seq_5910 or yHMPu5000034742_Lipomyces_suomiensis@Seq_1682 or yHMPu5000034757_Lipomyces_doorenjongii@Seq_1332 or yHMPu5000034760_Lipomyces_kononenkoae@Seq_2845 or yHMPu5000034760_Lipomyces_kononenkoae@Seq_4509 or yHMPu5000034760_Lipomyces_kononenkoae@Seq_5301 or yHMPu5000034761_Lipomyces_lipofer@Seq_6383 or yHMPu5000034885_Ogataea_zsoltii@Seq_1446
   KEGG R08379; MetaNetX MNXR103440

240. retinal:D+ oxidoreductase (r_4884), EC 1.2.1.36
   H2O + NAD + all-trans-retinal -> 2 H+ + NADH + all-trans-retinoate  (cytoplasm)
   Genes: Tetrapisispora_blattae@Seq_2449
   KEGG R02123; MetaNetX MNXR103412

241. retinal:oxygen oxidoreductase (r_4912), EC 1.2.3.1
   H2O + oxygen + all-trans-retinal -> H+ + hydrogen peroxide + all-trans-retinoate  (cytoplasm)
   Genes: yHMPu5000034918_Nakazawaea_holstii@Seq_5765
   KEGG R02125; MetaNetX MNXR107323

242. 11-cis-retinol: DP+ oxidoreductase (r_4685), EC 1.1.1.-
   NADP(+) + 11-cis-retinol <-> H+ + NADPH + 11-cis-retinal  (cytoplasm)
   Genes: Arthrobotrys_oligospora@Seq_4781 or Botrytis_cinerea@Seq_31 or yHMPu5000034660_Diddensiella_caesifluorescens@Seq_5206 or Lipomyces_starkeyi@Seq_1797 or yHMPu5000034754_Lipomyces_arxii@Seq_3271 or Fusarium_graminearum@Seq_5333 or Lipomyces_starkeyi@Seq_2993 or yHMPu5000034671_Blastobotrys_peoriensis@Seq_5910 or yHMPu5000034757_Lipomyces_doorenjongii@Seq_1332
   KEGG R08380; MetaNetX MNXR111925

243. 11-cis-retinol:D+ oxidoreductase (r_5155), EC 1.1.1.195
   H+ + NADH + 11-cis-retinal <-> NAD + 11-cis-retinol  (cytoplasm)
   Genes: yHMPu5000034757_Lipomyces_doorenjongii@Seq_1332
   KEGG R06571; MetaNetX MNXR110358

244. (3R)-3-hydroxyacyl-CoA:DP+ oxidoreductase (r_4696), EC 1.1.1.36
   NADP(+) + (3R)-hydroxyacyl-CoA <-> H+ + NADPH + 3-oxo-fatty acyl-CoA  (cytoplasm)
   Genes: yHMPu5000034887_Ogataea_trehaloabstinens@Seq_4783
   KEGG R01779; MetaNetX MNXR107165

245. sinapoyl aldehyde:DP oxidoreductase (r_4725), EC 1.2.1.68
   H2O + NADP(+) + (E)-sinapoyl aldehyde -> 2 H+ + NADPH + sinapate  (cytoplasm)
   Genes: Metschnikowia_matae_maris@Seq_4975
   KEGG R07442; MetaNetX MNXR111077

246. Sinapate:CoA ligase (AMP-forming) (r_4717), EC 6.2.1.12
   ATP + CoA + sinapate -> AMP + diphosphate + sinapoyl-CoA  (cytoplasm)
   Genes: Aspergillus_nidulans@Seq_6278 or Candida_versatilis@Seq_2066 or Aspergillus_nidulans@Seq_10519 or Botrytis_cinerea@Seq_15110 or Saitoella_complicata@Seq_2076 or Aspergillus_nidulans@Seq_3785 or Fusarium_graminearum@Seq_316 or Coccidioides_immitis@Seq_7777 or Arthrobotrys_oligospora@Seq_1782 or Saitoella_complicata@Seq_6361 or Yarrowia_lipolytica@Seq_2595 or Neurospora_crassa@Seq_4582 or Xylona_heveae@Seq_7674 or Aspergillus_nidulans@Seq_10195 or yHMPu5000035645_Yarrowia_divulgata@Seq_495 or Coccidioides_immitis@Seq_4073 or Neurospora_crassa@Seq_8617 or Coccidioides_immitis@Seq_2083 or Aspergillus_nidulans@Seq_1691 or Candida_versatilis@Seq_2347
   KEGG R02221; MetaNetX MNXR107386

247. sinapoyl aldehyde:DP+ oxidoreductase (CoA-sinapoylating) (r_4797), EC 1.2.1.44
   H+ + NADPH + sinapoyl-CoA <-> CoA + NADP(+) + (E)-sinapoyl aldehyde  (cytoplasm)
   Genes: Fusarium_graminearum@Seq_9545 or yHMPu5000035665_Middelhovenomyces_tepae@Seq_3271
   KEGG R02220; MetaNetX MNXR107385

248. scyllo-inositol:DP+ oxidoreductase (r_4739), EC 1.1.1.371
   NADP(+) + scyllo-inositol <-> H+ + NADPH + scyllo-inosose  (cytoplasm)
   Genes: Stagonospora_nodorum@Seq_8905
   KEGG R09954; MetaNetX MNXR113350

249. scyllo-inositol:D+ oxidoreductase (r_4703), EC 1.1.1.370
   NAD + scyllo-inositol <-> H+ + NADH + scyllo-inosose  (cytoplasm)
   Genes: yHMPu5000034660_Diddensiella_caesifluorescens@Seq_5720 or yHMPu5000034675_Blastobotrys_mokoenaii@Seq_717
   KEGG R09953; MetaNetX MNXR113349

250. myo-Inositol:D+ 2-oxidoreductase (r_4705), EC 1.1.1.18
   myo-inositol + NAD <-> H+ + NADH + scyllo-inosose  (cytoplasm)
   Genes: Aspergillus_nidulans@Seq_1113 or Aspergillus_nidulans@Seq_8487 or yHMPu5000034669_Blastobotrys_raffinofermentans@Seq_2862 or yHMPu5000034675_Blastobotrys_mokoenaii@Seq_717 or yHMPu5000041824_Debaryomyces_subglobosus@Seq_1557 or Metschnikowia_continentalis@Seq_3133 or Millerozyma_acaciae@Seq_343 or Spathaspora_gorwiae@Seq_1061 or Spathaspora_gorwiae@Seq_2873 or yHMPu5000034660_Diddensiella_caesifluorescens@Seq_5720 or yHMPu5000034749_Lipomyces_mesembrius@Seq_5553 or yHMPu5000034998_Cephaloascus_albidus@Seq_2699
   KEGG R01183; MetaNetX MNXR100842

251. D-xylose:DP+ 1-oxidoreductase (r_4760), EC 1.1.1.179
   D-xylose + NADP(+) <-> H+ + NADPH + D-xylono-1,5-lactone  (cytoplasm)
   Genes: Lipomyces_starkeyi@Seq_2167 or yHMPu5000034670_Blastobotrys_proliferans@Seq_3144 or yHMPu5000034947_Ambrosiozyma_philentoma@Seq_3774 or yHMPu5000041863_Candida_gorgasii@Seq_3415
   KEGG R01430; MetaNetX MNXR105257

252. "N-(omega)-Hydroxyarginine,DPH:oxygen oxidoreductase (nitric-oxide-forming)" (r_4808), EC 1.14.13.165, 1.14.13.39
   2 H2O + 2 L-citrulline + NADP(+) + 2 nitric oxide -> H+ + NADPH + 2 oxygen + 2 N(omega)-hydroxy-L-arginine  (cytoplasm)
   Genes: Fusarium_graminearum@Seq_5346
   KEGG R00111; MetaNetX MNXR106395

253. "L-arginine,DPH:oxygen oxidoreductase (N-(omega)-hydroxyarginine-forming)" (r_5185), EC 1.1.1.-
   H2O + NADP(+) + N(omega)-hydroxy-L-arginine <-> L-arginine + NADPH + oxygen  (cytoplasm)
   Genes: Fusarium_graminearum@Seq_5346
   KEGG R08935; MetaNetX MNXR112426

254. L-arganine transport (r_1184)
   H+ [extracellular] + L-arginine [extracellular] <-> H+ [cytoplasm] + L-arginine [cytoplasm]
   Genes: Saccharomyces_eubayanus@Seq_4159 or Saccharomyces_uvarum@Seq_1296 or Saccharomyces_uvarum@Seq_4788 or GNP1 [YDR508C] or LYP1 [YNL268W] or yHAB153_Kazachstania_rosinii@Seq_542 or yHAB155_Kazachstania_spencerorum@Seq_3645 or yHAB155_Kazachstania_spencerorum@Seq_6375 or yHAB159_Kazachstania_solicola@Seq_5865 or yHMPu5000034952_Citeromyces_siamensis@Seq_1637 or yHMPu5000034963_Hanseniaspora_clermontiae@Seq_211 or yHMPu5000034963_Hanseniaspora_clermontiae@Seq_2782 or yHMPu5000034963_Hanseniaspora_clermontiae@Seq_3232 or yHMPu5000034963_Hanseniaspora_clermontiae@Seq_876 or yHMPu5000035665_Middelhovenomyces_tepae@Seq_4109 or yHMPu5000035665_Middelhovenomyces_tepae@Seq_984 or yHMPu5000035675_Kregervanrija_fluxuum@Seq_752
   MetaNetX MNXR95953

255. L-arganine transport (r_1185)
   H+ [vacuole] + L-arginine [cytoplasm] -> H+ [cytoplasm] + L-arginine [vacuole]
   Genes: VBA2 [YBR293W] or YPQ1 [YOL092W] or yHMPu5000035651_Torulaspora_microellipsoides@Seq_4359
   MetaNetX MNXR95954

256. Probable vacuolar amino acid transporter YPQ3 (PQ-loop repeat-containing protein 3) (Protein RTC2) (Restriction of telomere capping protein 2) (r_4161)
   L-arginine [vacuole] <-> L-arginine [cytoplasm]
   Genes: YPQ1 [YOL092W] or YPQ2 [YDR352W]
   Note: NOTES: added after new annotation (PR #142)

257. arginine transport (r_1657)
   H+ [cytoplasm] + L-arginine [cytoplasm] -> H+ [mitochondrion] + L-arginine [mitochondrion]
   Genes: YPQ1 [YOL092W]
   MetaNetX MNXR95953

258. ATP:L-arginine Nomega-phosphotransferase (r_4366), EC 2.7.3.3
   ADP + H+ + N(omega)-phospho-L-arginine <-> ATP + L-arginine  (cytoplasm)
   KEGG R00554; MetaNetX MNXR95943
   Note: NOTES: added after the Biolog update (PR #149); rhea:22940;N(omega)-phospho-L-arginine_P Source

259. ATP:L-arginine Nomega-phosphotransferase (r_4733), EC 2.7.3.3
   ATP + L-arginine <-> ADP + H+ + N(omega)-phospho-L-arginine  (cytoplasm)
   Genes: yHMPu5000034670_Blastobotrys_proliferans@Seq_2359
   KEGG R00554; MetaNetX MNXR95943

260. L-arginine phosphate transport in/out via proton symport (r_4367)
   H+ [extracellular] + N(omega)-phospho-L-arginine [extracellular] <-> H+ [cytoplasm] + N(omega)-phospho-L-arginine [cytoplasm]
   MetaNetX MNXR95947
   Note: NOTES: added after the Biolog update (PR #149); seed:rxn05502;N(omega)-phospho-L-arginine_P Source

261. "L-arginine,DPH:oxygen oxidoreductase (nitric-oxide-forming)" (r_4809), EC 1.14.13.165, 1.14.13.39
   H+ + 2 L-arginine + 3 NADPH + 4 oxygen -> 4 H2O + 2 L-citrulline + 3 NADP(+) + 2 nitric oxide  (cytoplasm)
   Genes: Fusarium_graminearum@Seq_5346
   KEGG R00557; MetaNetX MNXR106581

262. L-Citrulline transport in via proton symport (r_4469)
   H+ [extracellular] + L-citrulline [extracellular] <-> H+ [cytoplasm] + L-citrulline [cytoplasm]
   Genes: Saccharomyces_uvarum@Seq_1296 or Saccharomyces_uvarum@Seq_4788 or GNP1 [YDR508C] or yHAB153_Kazachstania_rosinii@Seq_542 or yHAB155_Kazachstania_spencerorum@Seq_3645 or yHAB155_Kazachstania_spencerorum@Seq_6375 or yHMPu5000034963_Hanseniaspora_clermontiae@Seq_211 or yHMPu5000034963_Hanseniaspora_clermontiae@Seq_2782 or yHMPu5000034963_Hanseniaspora_clermontiae@Seq_3232 or yHMPu5000034963_Hanseniaspora_clermontiae@Seq_876 or yHMPu5000035665_Middelhovenomyces_tepae@Seq_4109 or yHMPu5000035665_Middelhovenomyces_tepae@Seq_984
   MetaNetX MNXR96737
   Note: NOTES: added after the Biolog update (PR #149); seed:rxn05674;L-citrulline_N Source

263. Xylitol:DP+ 4-oxidoreductase (L-xylulose-forming) (r_4816), EC 1.1.1.10
   NADP(+) + xylitol <-> D-xylulose + H+ + NADPH  (cytoplasm)
   Genes: Botrytis_cinerea@Seq_4657 or yHMPu5000041840_Candida_wancherniae@Seq_236
   KEGG R01904; MetaNetX MNXR105265

264. D-arabinitol:DP+ oxidoreductase (r_4877), EC 1.1.1.287
   NADP(+) + D-arabinitol <-> D-xylulose + H+ + NADPH  (cytoplasm)
   Genes: Dekkera_bruxellensis@Seq_511 or yHMPu5000034761_Lipomyces_lipofer@Seq_3584
   KEGG R07143; MetaNetX MNXR110843

265. L-arabinitol:D+ 4-oxidoreductase (L-xylulose-forming) (r_4937), EC 1.1.1.12
   L-arabinitol + NAD <-> D-xylulose + H+ + NADH  (cytoplasm)
   Genes: Millerozyma_acaciae@Seq_1901 or yHMPu5000034605_Spencermartinsiella_europaea@Seq_6025
   KEGG R01903; MetaNetX MNXR95187

266. versiconol-acetate:DP+ oxidoreductase (r_4855), EC 1.1.1.353
   NADP(+) + (3S)-versiconol acetate -> H+ + NADPH + (2S,3S)-versiconal hemiacetal acetate  (cytoplasm)
   Genes: yHMPu5000034673_Blastobotrys_nivea@Seq_1414
   KEGG R10399; MetaNetX MNXR113741

267. versiconal-hemiacetal-acetate O-acetylhydrolase (r_4932), EC 3.1.1.94
   H2O + (2S,3S)-versiconal hemiacetal acetate -> acetate + H+ + (2S-3S)-versiconal hemiacetal  (cytoplasm)
   Genes: yHMPu5000034669_Blastobotrys_raffinofermentans@Seq_6215
   KEGG R10401; MetaNetX MNXR113743

268. versiconol:DP+ oxidoreductase (r_4856), EC 1.1.1.353
   H+ + NADPH + (2S-3S)-versiconal hemiacetal -> NADP(+) + (S)-versiconol  (cytoplasm)
   Genes: yHMPu5000034673_Blastobotrys_nivea@Seq_1414
   KEGG R10400; MetaNetX MNXR113742

269. D-arabinitol:DP+ oxidoreductase (r_4878), EC 1.1.1.287
   NADP(+) + D-arabinitol <-> H+ + NADPH + D-ribulose  (cytoplasm)
   Genes: Dekkera_bruxellensis@Seq_511 or yHMPu5000034761_Lipomyces_lipofer@Seq_3584
   KEGG R07144; MetaNetX MNXR110844

270. D-arabinitol:D+ 2-oxidoreductase (D-ribulose-forming) (r_4692), EC 1.1.1.250
   NAD + D-arabinitol <-> H+ + NADH + D-ribulose  (cytoplasm)
   Genes: Ascoidea_asiatica@Seq_3633 or Lachancea_dasiensis@Seq_2651 or Stagonospora_nodorum@Seq_4120 or yHMPu5000034887_Ogataea_trehaloabstinens@Seq_1110 or yHMPu5000034952_Citeromyces_siamensis@Seq_6283 or yHMPu5000034952_Citeromyces_siamensis@Seq_835 or yHMPu5000035048_Barnettozyma_salicaria@Seq_317 or yHMPu5000035048_Barnettozyma_salicaria@Seq_4728 or yHMPu5000035048_Barnettozyma_salicaria@Seq_5331 or yHMPu5000035633_Candida_hispaniensis@Seq_2087 or yHMPu5000041822_Dipodascus_geniculatus@Seq_921 or yHMPu5000034754_Lipomyces_arxii@Seq_5868
   KEGG R07134; MetaNetX MNXR110836

271. ATP:D-ribulose 5-phosphotransferase (r_5227), EC 2.7.1.16, 2.7.1.47
   ADP + D-ribulose 5-phosphate + H+ <-> ATP + D-ribulose  (cytoplasm)
   Genes: YDR109C
   KEGG R01526; MetaNetX MNXR103432
   Note: NOTES: added after Gapfilling;

272. "(1'S)-averantin,[reduced DPH---hemoprotein reductase]:oxygen oxidoreductase (5'-hydroxylating)" (r_4887), EC 1.14.13.174
   H2O + NADP(+) + (1'S,5'S)-5'-hydroxyaverantin -> H+ + NADPH + oxygen + (1'S)-averantin  (cytoplasm)
   Genes: Aspergillus_nidulans@Seq_8064 or Fusarium_graminearum@Seq_7137 or Botrytis_cinerea@Seq_6751 or Fusarium_graminearum@Seq_8792 or Aspergillus_nidulans@Seq_2608 or Stagonospora_nodorum@Seq_159 or Aspergillus_nidulans@Seq_175 or Stagonospora_nodorum@Seq_162 or Stagonospora_nodorum@Seq_536 or Botrytis_cinerea@Seq_9681 or Botrytis_cinerea@Seq_13280 or Stagonospora_nodorum@Seq_2787 or Stagonospora_nodorum@Seq_3009 or Sclerotinia_sclerotiorum@Seq_1961 or Stagonospora_nodorum@Seq_5263 or Sclerotinia_sclerotiorum@Seq_7164 or Botrytis_cinerea@Seq_13931 or Stagonospora_nodorum@Seq_7610 or Stagonospora_nodorum@Seq_11083 or Stagonospora_nodorum@Seq_8957
   KEGG R10317; MetaNetX MNXR113673

273. "(1'S)-averantin,[reduced DPH---hemoprotein reductase]:oxygen oxidoreductase (5'-hydroxylating)" (r_4888), EC 1.14.13.174
   H2O + NADP(+) + (1'S,5'R)-5'-hydroxyaverantin -> 2 H+ + NADPH + oxygen + (1'S)-averantin  (cytoplasm)
   Genes: Aspergillus_nidulans@Seq_8064 or Fusarium_graminearum@Seq_7137 or Botrytis_cinerea@Seq_6751 or Fusarium_graminearum@Seq_8792 or Aspergillus_nidulans@Seq_2608 or Stagonospora_nodorum@Seq_159 or Aspergillus_nidulans@Seq_175 or Stagonospora_nodorum@Seq_162 or Stagonospora_nodorum@Seq_536 or Botrytis_cinerea@Seq_9681 or Botrytis_cinerea@Seq_13280 or Stagonospora_nodorum@Seq_2787 or Stagonospora_nodorum@Seq_3009 or Sclerotinia_sclerotiorum@Seq_1961 or Stagonospora_nodorum@Seq_5263 or Sclerotinia_sclerotiorum@Seq_7164 or Botrytis_cinerea@Seq_13931 or Stagonospora_nodorum@Seq_7610 or Stagonospora_nodorum@Seq_11083 or Stagonospora_nodorum@Seq_8957
   KEGG R10318; MetaNetX MNXR113674

274. nitrous-oxide:DP+ oxidoreductase (r_4896), EC 1.7.1.14
   H2O + NADP(+) + nitrous oxide -> H+ + NADPH + 2 nitric oxide  (cytoplasm)
   Genes: Stagonospora_nodorum@Seq_5874
   KEGG R09446; MetaNetX MNXR112869

275. nitric oxide, NADPH2:oxygen oxidoreductase (r_4254), EC 1.14.12.17
   NADH + 2 oxygen + 2 nitric oxide -> H+ + NAD + 2 nitrate  (cytoplasm)
   Genes: YHB1 [YGR234W]
   KEGG R05725; MetaNetX MNXR101997
   Note: NOTES: added after new annotation (PR #142)

276. nitrite:D+ oxidoreductase;DH:nitrate oxidoreductase (r_4682), EC 1.7.1.1, 1.7.1.2
   H+ + NADH + nitrate -> H2O + NAD + Nitrite  (cytoplasm)
   Genes: Arxula_adeninivorans@Seq_2722 or Neurospora_crassa@Seq_8391 or SEC23 [YPR181C] or yHMPu5000034950_Citeromyces_hawaiiensis@Seq_1662 or yHMPu5000034952_Citeromyces_siamensis@Seq_8038 or yHMPu5000034978_Cyberlindnera_mrakii@Seq_1402 or yHMPu5000034978_Cyberlindnera_mrakii@Seq_2842 or yHMPu5000034978_Cyberlindnera_mrakii@Seq_3847 or yHMPu5000034978_Cyberlindnera_mrakii@Seq_4349 or yHMPu5000034978_Cyberlindnera_mrakii@Seq_4921 or yHMPu5000035044_Barnettozyma_californica@Seq_225 or yHMPu5000035045_Barnettozyma_hawaiiensis@Seq_5072 or yHMPu5000035687_Cyberlindnera_suaveolens@Seq_1707
   KEGG R00794; MetaNetX MNXR101964
   Note: NOTES: added after Gapfilling;

277. ammonia:D+ oxidoreductase (r_4751), EC 1.7.1.15, 1.7.1.4
   5 H+ + 3 NADH + Nitrite -> ammonium + 2 H2O + 3 NAD  (cytoplasm)
   Genes: Arxula_adeninivorans@Seq_2722 or Aspergillus_nidulans@Seq_1001 or yHMPu5000034947_Ambrosiozyma_philentoma@Seq_3605 or yHMPu5000034947_Ambrosiozyma_philentoma@Seq_4822 or yHMPu5000034952_Citeromyces_siamensis@Seq_12781 or yHMPu5000034952_Citeromyces_siamensis@Seq_1379 or yHMPu5000034952_Citeromyces_siamensis@Seq_3293 or yHMPu5000034979_Cyberlindnera_misumaiensis@Seq_1844 or yHMPu5000034979_Cyberlindnera_misumaiensis@Seq_2742 or yHMPu5000034979_Cyberlindnera_misumaiensis@Seq_5584
   KEGG R00787; MetaNetX MNXR102062
   Note: NOTES: added after Gapfilling;

278. ammonia:DP+ oxidoreductase (r_5156), EC 1.1.1.-, 1.1.1.315
   5 H+ + 3 NADPH + Nitrite -> ammonium + 2 H2O + 3 NADP(+)  (cytoplasm)
   Genes: yHMPu5000034947_Ambrosiozyma_philentoma@Seq_3605 or yHMPu5000034947_Ambrosiozyma_philentoma@Seq_4822 or yHMPu5000034952_Citeromyces_siamensis@Seq_3293 or yHMPu5000034952_Citeromyces_siamensis@Seq_12781 or yHMPu5000034952_Citeromyces_siamensis@Seq_1379 or yHMPu5000034979_Cyberlindnera_misumaiensis@Seq_1844 or yHMPu5000034979_Cyberlindnera_misumaiensis@Seq_2742 or yHMPu5000034979_Cyberlindnera_misumaiensis@Seq_5584
   KEGG R03048; MetaNetX MNXR107910

279. D-glyceraldehyde 3-phosphate:DP+ oxidoreductase (r_4908), EC 1.2.1.9, 1.2.1.90
   glyceraldehyde 3-phosphate + H2O + NADP(+) -> 3-phosphonato-D-glycerate(3-) + 2 H+ + NADPH  (cytoplasm)
   Genes: Geotrichum_candidum@Seq_6512
   KEGG R01058; MetaNetX MNXR106811

280. 3-Phospho-D-glycerate transport in/out via proton symport (r_4445)
   H+ [extracellular] + 3-phosphonato-D-glycerate(3-) [extracellular] <-> 3-phosphonato-D-glycerate(3-) [cytoplasm] + H+ [cytoplasm]
   MetaNetX MNXR94973
   Note: NOTES: added after the Biolog update (PR #149); seed:rxn05479;3-phosphonato-D-glycerate(3-)_P Source

281. "D-phosphoglycerate 2,3-phosphomutase" (r_4973), EC 5.4.2.1, 5.4.2.11, 5.4.2.12
   2-phospho-D-glyceric acid <-> 3-phosphonato-D-glycerate(3-)  (cytoplasm)
   Genes: Lipomyces_starkeyi@Seq_2577
   KEGG R01518; MetaNetX MNXR102547

282. "(2E,6E)-farnesoate,[reduced DPH---hemoprotein reductase]:oxygen oxidoreductase" (r_4935), EC 1.14.13.203
   H2O + NADP(+) + juvenile hormone III carboxylate -> H+ + NADPH + oxygen + Farnesoic acid  (cytoplasm)
   Genes: Stagonospora_nodorum@Seq_1625
   KEGG R10925; MetaNetX MNXR114236

283. farnesal:NAD+ oxidoreductase (r_4307), EC 1.2.1.3
   H2O + NAD + 2-trans,6-trans-Farnesal <-> H+ + NADH + Farnesoic acid  (cytoplasm)
   Genes: HFD1 [YMR110C]
   KEGG R08146; MetaNetX MNXR111724
   Note: NOTES: added after new annotation (PR #142)

284. glycerol:DP+ oxidoreductase (r_4944), EC 1.1.1.2, 1.1.1.21, 1.1.1.372, 1.1.1.72
   glycerol + NADP(+) <-> D-glyceraldehyde + H+ + NADPH  (cytoplasm)
   Genes: Fusarium_graminearum@Seq_1806 or Aspergillus_nidulans@Seq_10090 or Sclerotinia_sclerotiorum@Seq_14489 or Stagonospora_nodorum@Seq_2853
   KEGG R01041; MetaNetX MNXR95711

285. D-Glyceraldehyde:NAD+ oxidoreductase (r_4291), EC 1.2.1.3
   D-glyceraldehyde + H2O + NAD <-> 2 H+ + NADH + D-Glycerate  (cytoplasm)
   Genes: HFD1 [YMR110C]
   KEGG R01752; MetaNetX MNXR100310
   Note: NOTES: added after new annotation (PR #142)

286. "(R,R)-tartrate carboxy-lyase (D-glycerate-forming)" (r_4720), EC 4.1.1.73
   H+ + (2R,3R)-tartrate <-> CO2 + D-Glycerate  (cytoplasm)
   Genes: Fusarium_graminearum@Seq_9858 or Stagonospora_nodorum@Seq_2623
   KEGG R01751; MetaNetX MNXR104719

287. ATP:(R)-glycerate 2-phosphotransferase (r_4762), EC 2.7.1.165, 2.7.1.31
   ATP + D-Glycerate -> 2-phospho-D-glyceric acid + ADP + H+  (cytoplasm)
   Genes: Coccidioides_immitis@Seq_3526
   KEGG R08572; MetaNetX MNXR100329

288. D-Glycerate 2-phosphate transport in/out via proton symport (r_4444)
   H+ [extracellular] + 2-phospho-D-glyceric acid [extracellular] <-> 2-phospho-D-glyceric acid [cytoplasm] + H+ [cytoplasm]
   MetaNetX MNXR94824
   Note: NOTES: added after the Biolog update (PR #149); seed:rxn05474;2-phospho-D-glyceric acid_P Source

289. Glycerol:D+ oxidoreductase (r_5073), EC 1.14.13.-, 1.14.18.1
   glycerol + NAD <-> D-glyceraldehyde + H+ + NADH  (cytoplasm)
   Genes: Ascoidea_asiatica@Seq_615 or Aspergillus_nidulans@Seq_10090 or Aspergillus_nidulans@Seq_4324 or Candida_parapsilosis@Seq_3886 or Fusarium_graminearum@Seq_1806 or Lipomyces_starkeyi@Seq_8074 or Metschnikowia_cerradonensis@Seq_1055 or Nakazawaea_peltata@Seq_2761 or Sclerotinia_sclerotiorum@Seq_8264 or Yarrowia_keelungensis@Seq_3217 or yHAB159_Kazachstania_solicola@Seq_19 or yHMPu5000026142_Citeromyces_matritensis@Seq_5424 or yHMPu5000026142_Citeromyces_matritensis@Seq_5771 or yHMPu5000034607_Saccharomycopsis_capsularis@Seq_980 or yHMPu5000034625_Pichia_kudriavzevii@Seq_2148 or yHMPu5000034631_Martiniozyma_abiesophila@Seq_10929 or yHMPu5000034631_Martiniozyma_abiesophila@Seq_1206 or yHMPu5000034631_Martiniozyma_abiesophila@Seq_12580 or yHMPu5000034631_Martiniozyma_abiesophila@Seq_3015 or yHMPu5000034631_Martiniozyma_abiesophila@Seq_6808 or yHMPu5000034655_Botryozyma_nematodophila@Seq_9815 or yHMPu5000034671_Blastobotrys_peoriensis@Seq_1022 or yHMPu5000034673_Blastobotrys_nivea@Seq_6326 or yHMPu5000034754_Lipomyces_arxii@Seq_620 or yHMPu5000034754_Lipomyces_arxii@Seq_6365 or yHMPu5000034754_Lipomyces_arxii@Seq_6741 or yHMPu5000034760_Lipomyces_kononenkoae@Seq_1189 or yHMPu5000034947_Ambrosiozyma_philentoma@Seq_233 or yHMPu5000034952_Citeromyces_siamensis@Seq_12537 or yHMPu5000034952_Citeromyces_siamensis@Seq_8934 or yHMPu5000034974_Deakozyma_indianensis@Seq_2743 or yHMPu5000035261_Candida_ponderosae@Seq_6230 or yHMPu5000035274_Wickerhamomyces_alni@Seq_1626 or yHMPu5000035645_Yarrowia_divulgata@Seq_3641 or yHMPu5000035699_Cyberlindnera_maclurae@Seq_5696
   KEGG R02383; MetaNetX MNXR107479

290. MNXR119388 (r_4945)
   H2O + NADP(+) + 3-hydroxybenzyl alcohol -> H+ + NADPH + oxygen + 3-phenylphenol  (cytoplasm)
   Genes: Fusarium_graminearum@Seq_3680
   MetaNetX MNXR119388

291. R03545 (r_4949), EC 1.1.1.-
   NADP(+) + butan-1-ol <-> H+ + NADPH + butanal  (cytoplasm)
   Genes: Coccidioides_immitis@Seq_4320 or Stagonospora_nodorum@Seq_4199
   KEGG R03545; MetaNetX MNXR95729

292. butanal:D+ oxidoreductase (CoA-acylating) (r_5145), EC 1.2.1.44
   CoA + NAD + butanal <-> H+ + NADH + butanoyl-CoA  (cytoplasm)
   Genes: Coccidioides_immitis@Seq_2475
   KEGG R06569; MetaNetX MNXR110356

293. xylitol:DP+ oxidoreductase (r_4977), EC 1.1.1.21, 1.1.1.307
   NADP(+) + xylitol <-> D-xylose + H+ + NADPH  (cytoplasm)
   Genes: Alloascoidea_hylecoeti@Seq_1774
   KEGG R01431; MetaNetX MNXR105261

294. D-xylose transport (r_1719)
   D-xylose [extracellular] <-> D-xylose [cytoplasm]
   Genes: Debaryomyces_hansenii@Seq_5360 or Kazachstania_naganishii@Seq_1292 or Kazachstania_naganishii@Seq_324 or Lachancea_waltii@Seq_4698 or Saccharomyces_eubayanus@Seq_1544 or Saccharomyces_eubayanus@Seq_2475 or Saccharomyces_eubayanus@Seq_2501 or Saccharomyces_eubayanus@Seq_2947 or Saccharomyces_eubayanus@Seq_3029 or Saccharomyces_eubayanus@Seq_4101 or Saccharomyces_kudriavzevii@Seq_3853 or Saccharomyces_kudriavzevii@Seq_4460 or Saccharomyces_mikatae@Seq_729 or Saccharomyces_paradoxus@Seq_3479 or Saccharomyces_paradoxus@Seq_356 or Saccharomyces_paradoxus@Seq_4738 or Saccharomyces_uvarum@Seq_1308 or Saccharomyces_uvarum@Seq_8 or Tetrapisispora_blattae@Seq_1400 or HXT5 [YHR096C] or yHAB133_Kazachstania_unispora@Seq_2940 or yHAB133_Kazachstania_unispora@Seq_3118 or yHAB133_Kazachstania_unispora@Seq_4286 or yHAB133_Kazachstania_unispora@Seq_4409 or yHAB134_Kazachstania_turicensis@Seq_3939 or yHAB143_Kazachstania_siamensis@Seq_2362 or yHAB143_Kazachstania_siamensis@Seq_2868 or yHAB143_Kazachstania_siamensis@Seq_3341 or yHAB143_Kazachstania_siamensis@Seq_4837 or yHAB143_Kazachstania_siamensis@Seq_4849 or yHAB143_Kazachstania_siamensis@Seq_5048 or yHAB143_Kazachstania_siamensis@Seq_770 or yHAB153_Kazachstania_rosinii@Seq_1415 or yHAB153_Kazachstania_rosinii@Seq_31 or yHAB153_Kazachstania_rosinii@Seq_3258 or yHAB153_Kazachstania_rosinii@Seq_4073 or yHAB153_Kazachstania_rosinii@Seq_4843 or yHAB153_Kazachstania_rosinii@Seq_683 or yHAB154_Kazachstania_transvaalensis@Seq_3285 or yHAB155_Kazachstania_spencerorum@Seq_6327 or yHAB158_Kazachstania_viticola@Seq_1294 or yHAB158_Kazachstania_viticola@Seq_2494 or yHAB158_Kazachstania_viticola@Seq_3544 or yHAB159_Kazachstania_solicola@Seq_5298 or yHAB166_Kazachstania_yakushimaensis@Seq_3043 or yHAB166_Kazachstania_yakushimaensis@Seq_664 or yHMPu5000026142_Citeromyces_matritensis@Seq_2394 or yHMPu5000034631_Martiniozyma_abiesophila@Seq_2345 or yHMPu5000034875_Tetrapisispora_fleetii@Seq_2734 or yHMPu5000034998_Cephaloascus_albidus@Seq_5000 or yHMPu5000035335_Candida_blattae@Seq_4976 or yHMPu5000035684_Kloeckera_hatyaiensis@Seq_2683 or yHMPu5000035684_Kloeckera_hatyaiensis@Seq_3088 or yHMPu5000035684_Kloeckera_hatyaiensis@Seq_3430 or yHMPu5000035684_Kloeckera_hatyaiensis@Seq_3963

295. MNXR104804 (r_5020), EC 1.13.11.24
   NADH [cytoplasm] + NADP(+) [cytoplasm] + H(+) [extracellular] -> NAD [cytoplasm] + NADPH [cytoplasm] + H(+) [cytoplasm]
   Genes: Aspergillus_nidulans@Seq_4806 or Stagonospora_nodorum@Seq_6810
   KEGG R02156; MetaNetX MNXR103391

296. "Benzpyrene,DPH:oxygen oxidoreductase (RH-hydroxylating or -epoxidizing)" (r_5054), EC 1.14.14.1
   H+ + NADPH + oxygen + benzo[a]pyrene <-> H2O + NADP(+) + Benzo[a]pyrene-7,8-oxide  (cytoplasm)
   Genes: Fusarium_graminearum@Seq_8792 or Stagonospora_nodorum@Seq_11395 or Sporopachydermia_quercuum@Seq_5820 or Fusarium_graminearum@Seq_3680 or yHMPu5000034742_Lipomyces_suomiensis@Seq_5736 or Stagonospora_nodorum@Seq_1625 or Aspergillus_nidulans@Seq_3801 or Stagonospora_nodorum@Seq_7114 or Stagonospora_nodorum@Seq_1491 or Neurospora_crassa@Seq_6565 or Neurospora_crassa@Seq_1100
   KEGG R03090; MetaNetX MNXR103767

297. "1-nitronaphthalene, DPH:oxygen oxidoreductase (RH-hydroxylating or -epoxidizing)" (r_5063), EC 1.14.13.-, 1.14.14.1
   H+ + NADPH + oxygen + 1-nitronaphthalene <-> H2O + NADP(+) + 1-Nitronaphthalene-5,6-oxide  (cytoplasm)
   Genes: Fusarium_graminearum@Seq_3536 or Fusarium_graminearum@Seq_5397 or Fusarium_graminearum@Seq_714 or Stagonospora_nodorum@Seq_11395 or Sporopachydermia_quercuum@Seq_5820 or Fusarium_graminearum@Seq_3680 or yHMPu5000034742_Lipomyces_suomiensis@Seq_5736 or Stagonospora_nodorum@Seq_1625 or Saitoella_complicata@Seq_2744 or Aspergillus_nidulans@Seq_3801 or Stagonospora_nodorum@Seq_7114 or Stagonospora_nodorum@Seq_3885 or Stagonospora_nodorum@Seq_1491 or Neurospora_crassa@Seq_6565 or Neurospora_crassa@Seq_1100 or Stagonospora_nodorum@Seq_2919
   KEGG R07001; MetaNetX MNXR110714